Organism: Coffea canephora
Source: MapMan bin assignment (PLAZA 5.0)

Ribosome recycling factor (1):
Cc08_g05870

MapMan bin: Protein biosynthesis > translation termination
Identifier: 17.6
Parent bin: Protein biosynthesis
Child terms with annotated genes: Protein biosynthesis > translation termination > ribosome recycling factor (RLI/ABCE) (1)
